Organism: Pseudomonas abietaniphila. Proteins placed by automatic annotation (unreviewed entries).

Sub-pathway: glycolate from 2-phosphoglycolate
Step 1 of 1: phosphoglycolate phosphatase (EC 3.1.3.18). Genes: SAMN05216605_10423 (A0A1G7YNM8)
  2-phosphoglycolate + H2O = glycolate + phosphate [RHEA:14369]

Pathway: glycolate biosynthesis (organic acid metabolism) in Pseudomonas abietaniphila.
